MapMan bin: Protein modification > phosphorylation > protein serine/threonine phosphatase superfamily > PPM/PP2C Mn/Mg-dependent phosphatase families > clade J phosphatase
Species: Quercus lobata
Database: MapMan bin assignment (PLAZA 5.0)
Identifier: 18.4.25.2.10
Parent bin: Protein modification > phosphorylation > protein serine/threonine phosphatase superfamily > PPM/PP2C Mn/Mg-dependent phosphatase families

Genes assigned to this bin (3):
- LOC115969766 (probable protein phosphatase 2C 51)
- LOC115971098 (probable inactive protein kinase At3g63330)
- QL12p042048
